Tetrahydrofolylpolyglutamate biosynthesis in Trypanosoma equiperdum

Class: Cofactor biosynthesis. Proteins placed by automatic annotation (unreviewed entries).

Member: tetrahydrofolate synthase (EC 6.3.2.17). Genes: TEOVI_000419600 (A0A1G4IJA9)
  (6S)-5,6,7,8-tetrahydrofolyl-(gamma-L-Glu)(n) + L-glutamate + ATP = (6S)-5,6,7,8-tetrahydrofolyl-(gamma-L-Glu)(n+1) + ADP + phosphate + H(+) [RHEA:10580]
